Gut microbiome atlas model msp_1666: Porphyrin and chlorophyll metabolism
Organism: [Mollicutes] bacterium Phil14 (metagenomic species pangenome msp_1666)
8 reactions.
The model file names no subsystems; reactions are grouped by the subsystem or pathway that their identifiers have in BiGG, VMH, KEGG or MetaCyc, so a group may be only a fragment of its pathway.

- 2 5-Aminolevulinate -> 2 H2O + H+ + Porphobilinogen in the cytosol. 5-Aminolevulinate hydro-lyase(adding 5-aminolevulinate and (EC 4.2.1.24), no gene assigned.
- H2O + 4 Porphobilinogen -> 4 NH3 + Hydroxymethylbilane in the cytosol. Porphobilinogen ammonia-lyase (polymerizing) (EC 2.5.1.61, 4.3.1.8), no gene assigned.
- Hydroxymethylbilane <-> H2O + UroporphyrinogenIII in the cytosol. Hydroxymethylbilane hydro-lyase(cyclizing) (EC 4.2.1.75), no gene assigned.
- 2 H2O + NAD + 2 Vitamin B12r <-> NADH + H+ + 2 Aquacobalamin in the cytosol. NADH:cob(III)alamine oxidoreductase (EC 1.16.1.3), no gene assigned.
- S-Adenosyl-L-methionine + H+ + Precorrin 2 <-> S-Adenosyl-homocysteine + Precorrin 3A in the cytosol. S-Adenosyl-L-methionine:precorrin-4 C20-methyltransferase (EC 2.1.1.130), no gene assigned.
- S-Adenosyl-L-methionine + Cobalt-precorrin 2 <-> S-Adenosyl-homocysteine + Cobalt-factor III in the cytosol. S-adenosyl-L-methionine:cobalt-factor-II C20-methyltransferase (EC 2.1.1.151), no gene assigned.
- Nicotinate ribonucleotide + Dimethylbenzimidazole <-> H+ + Niacin + alpha-Ribazole 5'-phosphate in the cytosol. Nicotinate-nucleotide:dimethylbenzimidazole (EC 2.4.2.21), no gene assigned.
- ATP + L-Glutamate + H+ + tRNA-Glu -> PPi + AMP + L-Glutamyl-tRNA-Glu in the cytosol. L-Glutamate:tRNA(Glu) ligase (AMP-forming) (EC 6.1.1.17, 6.1.1.24), no gene assigned.